A KEGG organism pathway
Organism: Variibacter gotjawalensis (Prokaryotes > Bacteria > Alphaproteobacteria > Variibacter)
Genes are placed on KEGG's reference pathway by orthology. The organism may not use every step.

Reactions:
L-Tyrosine => L-Tyrosyl-tRNA(Tyr). ATP + L-Tyrosine + tRNA(Tyr) <=> AMP + Diphosphate + L-Tyrosyl-tRNA(Tyr) (R02918, EC 6.1.1.1). Catalysed by tyrosyl-tRNA synthetase: tyrS (GJW-30_1_03403).
L-Alanine => L-Alanyl-tRNA. ATP + L-Alanine + tRNA(Ala) <=> AMP + Diphosphate + L-Alanyl-tRNA (R03038, EC 6.1.1.7). Catalysed by alanyl-tRNA synthetase: alaS_1 (GJW-30_1_02282).
L-Arginine => L-Arginyl-tRNA(Arg). ATP + L-Arginine + tRNA(Arg) <=> AMP + Diphosphate + L-Arginyl-tRNA(Arg) (R03646, EC 6.1.1.19). Catalysed by arginyl-tRNA synthetase: argS (GJW-30_1_02880).
L-Asparaginyl-tRNA(Asn) => L-Aspartyl-tRNA(Asn). L-Asparaginyl-tRNA(Asn) + L-Glutamate + Orthophosphate + ADP <=> L-Aspartyl-tRNA(Asn) + L-Glutamine + ATP + H2O (R04212, EC 6.3.5.6). Catalysed by aspartyl-tRNA(Asn)/glutamyl-tRNA(Gln) amidotransferase subunit A: gatA_3 (GJW-30_1_01685), atzE (GJW-30_1_02184), gatA_4 (GJW-30_1_02613), gatA_5 (GJW-30_1_02799), aam_2 (GJW-30_1_02956); aspartyl-tRNA(Asn)/glutamyl-tRNA(Gln) amidotransferase subunit B: gatB (GJW-30_1_02803); aspartyl-tRNA(Asn)/glutamyl-tRNA(Gln) amidotransferase subunit C: gatC (GJW-30_1_02797).
L-Cysteine => L-Cysteinyl-tRNA(Cys). ATP + L-Cysteine + tRNA(Cys) <=> AMP + Diphosphate + L-Cysteinyl-tRNA(Cys) (R03650, EC 6.1.1.16). Catalysed by cysteinyl-tRNA synthetase: cysS (GJW-30_1_03686).
L-Glutamine => Glutaminyl-tRNA. ATP + L-Glutamine + tRNA(Gln) <=> AMP + Diphosphate + Glutaminyl-tRNA (R03652, EC 6.1.1.18). Catalysed by glutaminyl-tRNA synthetase: glnS (GJW-30_1_02825).
Glutaminyl-tRNA => L-Glutamyl-tRNA(Gln). Glutaminyl-tRNA + L-Glutamate + Orthophosphate + ADP <=> L-Glutamyl-tRNA(Gln) + L-Glutamine + ATP + H2O (R03905, EC 6.3.5.7). Catalysed by aspartyl-tRNA(Asn)/glutamyl-tRNA(Gln) amidotransferase subunit A: gatA_3, atzE, gatA_4, gatA_5, aam_2; aspartyl-tRNA(Asn)/glutamyl-tRNA(Gln) amidotransferase subunit B: gatB; aspartyl-tRNA(Asn)/glutamyl-tRNA(Gln) amidotransferase subunit C: gatC.
Glycine => Glycyl-tRNA(Gly). ATP + Glycine + tRNA(Gly) <=> AMP + Diphosphate + Glycyl-tRNA(Gly) (R03654, EC 6.1.1.14). Catalysed by glycyl-tRNA synthetase alpha chain: glyQ (GJW-30_1_01591); glycyl-tRNA synthetase beta chain: glyS (GJW-30_1_01592).
L-Histidine => L-Histidyl-tRNA(His). ATP + L-Histidine + tRNA(His) <=> AMP + Diphosphate + L-Histidyl-tRNA(His) (R03655, EC 6.1.1.21). Catalysed by histidyl-tRNA synthetase: hisS_2 (GJW-30_1_01264).
L-Isoleucine => L-Isoleucyl-tRNA(Ile). ATP + L-Isoleucine + tRNA(Ile) <=> AMP + Diphosphate + L-Isoleucyl-tRNA(Ile) (R03656, EC 6.1.1.5). Catalysed by isoleucyl-tRNA synthetase: ileS (GJW-30_1_01461).
L-Leucine => L-Leucyl-tRNA. ATP + L-Leucine + tRNA(Leu) <=> AMP + Diphosphate + L-Leucyl-tRNA (R03657, EC 6.1.1.4). Catalysed by leucyl-tRNA synthetase: leuS (GJW-30_1_00739).
L-Lysine => L-Lysyl-tRNA. ATP + L-Lysine + tRNA(Lys) <=> AMP + Diphosphate + L-Lysyl-tRNA (R03658, EC 6.1.1.6). Catalysed by lysyl-tRNA synthetase, class I: lysS (GJW-30_1_00214).
L-Methionine => L-Methionyl-tRNA. ATP + L-Methionine + tRNA(Met) <=> AMP + Diphosphate + L-Methionyl-tRNA (R03659, EC 6.1.1.10). Catalysed by methionyl-tRNA synthetase: metG_1 (GJW-30_1_00915), metG_2 (GJW-30_1_03013).
L-Methionyl-tRNA + 10-Formyltetrahydrofolate <=> Tetrahydrofolate + N-Formylmethionyl-tRNA (R03940, EC 2.1.2.9). Catalysed by methionyl-tRNA formyltransferase: fmt_1 (GJW-30_1_00208), fmt_2 (GJW-30_1_00302).
L-Phenylalanine => L-Phenylalanyl-tRNA(Phe). ATP + L-Phenylalanine + tRNA(Phe) <=> AMP + Diphosphate + L-Phenylalanyl-tRNA(Phe) (R03660, EC 6.1.1.20). Catalysed by phenylalanyl-tRNA synthetase alpha chain: pheS (GJW-30_1_02337); phenylalanyl-tRNA synthetase beta chain: pheT (GJW-30_1_02339).
L-Proline => L-Prolyl-tRNA(Pro). ATP + L-Proline + tRNA(Pro) <=> AMP + Diphosphate + L-Prolyl-tRNA(Pro) (R03661, EC 6.1.1.15). Catalysed by prolyl-tRNA synthetase: proS (GJW-30_1_02787).
L-Serine => L-Seryl-tRNA(Ser). ATP + L-Serine + tRNA(Ser) <=> AMP + Diphosphate + L-Seryl-tRNA(Ser) (R03662, EC 6.1.1.11). Catalysed by seryl-tRNA synthetase: serS (GJW-30_1_02889).
L-Threonine => L-Threonyl-tRNA(Thr). ATP + L-Threonine + tRNA(Thr) <=> AMP + Diphosphate + L-Threonyl-tRNA(Thr) (R03663, EC 6.1.1.3). Catalysed by threonyl-tRNA synthetase: thrS (GJW-30_1_02719).
L-Tryptophan => L-Tryptophanyl-tRNA(Trp). ATP + L-Tryptophan + tRNA(Trp) <=> AMP + Diphosphate + L-Tryptophanyl-tRNA(Trp) (R03664, EC 6.1.1.2). Catalysed by tryptophanyl-tRNA synthetase: trpS (GJW-30_1_00542).
L-Valine => L-Valyl-tRNA(Val). ATP + L-Valine + tRNA(Val) <=> AMP + Diphosphate + L-Valyl-tRNA(Val) (R03665, EC 6.1.1.9). Catalysed by valyl-tRNA synthetase: valS (GJW-30_1_02865).
L-Aspartate => L-Aspartyl-tRNA(Asp). tRNA(Asp) + L-Aspartate + ATP <=> L-Aspartyl-tRNA(Asp) + Diphosphate + AMP (R05577, EC 6.1.1.12). Catalysed by aspartyl-tRNA synthetase: aspS (GJW-30_1_03481).
L-Glutamate => L-Glutamyl-tRNA(Glu). tRNA(Glu) + L-Glutamate + ATP <=> L-Glutamyl-tRNA(Glu) + Diphosphate + AMP (R05578, EC 6.1.1.17). Catalysed by glutamyl-tRNA synthetase: gltX_2 (GJW-30_1_02823).
L-Serine => L-Seryl-tRNA(Sec). ATP + L-Serine + tRNA(Sec) <=> AMP + Diphosphate + L-Seryl-tRNA(Sec) (R08218, EC 6.1.1.11). Catalysed by seryl-tRNA synthetase: serS.

Other genes on the map:
GJW-30_1_00673: tRNA-Ala [K14218]
GJW-30_1_04270: tRNA-Ala [K14218]
GJW-30_1_04386: tRNA-Ala [K14218]
GJW-30_1_00173: tRNA-Arg [K14219]
GJW-30_1_00557: tRNA-Arg [K14219]
GJW-30_1_01652: tRNA-Arg [K14219]
GJW-30_1_02954: tRNA-Arg [K14219]
GJW-30_1_02955: tRNA-Arg [K14219]
GJW-30_1_00090: tRNA-Asn [K14220]
GJW-30_1_02974: tRNA-Asn [K14220]
GJW-30_1_03139: tRNA-Asp [K14221]
GJW-30_1_02975: tRNA-Cys [K14222]
GJW-30_1_03654: tRNA-Gln [K14223]
GJW-30_1_04103: tRNA-Gln [K14223]
GJW-30_1_02945: tRNA-Glu [K14224]
GJW-30_1_04195: tRNA-Glu [K14224]
GJW-30_1_00477: tRNA-Gly [K14225]
GJW-30_1_00632: tRNA-Gly [K14225]
GJW-30_1_03639: tRNA-Gly [K14225]
GJW-30_1_01548: tRNA-His [K14226]
GJW-30_1_00674: tRNA-Ile [K14227]
GJW-30_1_00529: tRNA-Leu [K14228]
GJW-30_1_02322: tRNA-Ser [K14228]
GJW-30_1_02670: tRNA-Leu [K14228]
GJW-30_1_02909: tRNA-Leu [K14228]
GJW-30_1_03053: tRNA-Leu [K14228]
GJW-30_1_01917: tRNA-Lys [K14229]
GJW-30_1_03205: tRNA-Lys [K14229]
GJW-30_1_00710: tRNA-Met [K14230]
GJW-30_1_01143: tRNA-Met [K14230]
GJW-30_1_01709: tRNA-Met [K14230]
GJW-30_1_00434: tRNA-Phe [K14231]
GJW-30_1_02950: tRNA-Pro [K14232]
GJW-30_1_03077: tRNA-Pro [K14232]
GJW-30_1_04104: tRNA-Pro [K14232]
GJW-30_1_01400: tRNA-Ser [K14233]
GJW-30_1_03022: tRNA-Ser [K14233]
GJW-30_1_03293: tRNA-Ser [K14233]
GJW-30_1_03649: tRNA-Ser [K14233]
GJW-30_1_00049: tRNA-Thr [K14234]
GJW-30_1_00983: tRNA-Thr [K14234]
GJW-30_1_03646: tRNA-Thr [K14234]
GJW-30_1_03630: tRNA-Trp [K14235]
GJW-30_1_03640: tRNA-Tyr [K14236]
GJW-30_1_00253: tRNA-Val [K14237]
GJW-30_1_03142: tRNA-Val [K14237]
GJW-30_1_03710: tRNA-Val [K14237]

The pathway described above: Aminoacyl-tRNA biosynthesis - Variibacter gotjawalensis
KEGG pathway vgo00970
Class: Genetic Information Processing > Translation
